# Fluorobenzoate degradation - Streptomyces glaucescens
KEGG pathway sgu00364
Organism: Streptomyces glaucescens (Prokaryotes > Bacteria > Actinomycetota > Streptomyces)
Derived from the reference map by orthology, which does not show that the pathway is active here.
Class: Metabolism > Xenobiotics biodegradation and metabolism

Reactions
- 5-Fluoromuconolactone => 2-Maleylacetate. 5-Fluoromuconolactone + H2O <=> 2-Maleylacetate + Hydrofluoric acid (R08120, EC 3.1.1.45). Catalysed by carboxymethylenebutenolidase: SGLAU_02435.
- 4-Fluoromuconolactone => 2-Maleylacetate. 4-Fluoromuconolactone + H2O <=> 2-Maleylacetate + Hydrofluoric acid (R08121, EC 3.1.1.45). Catalysed by carboxymethylenebutenolidase: SGLAU_02435.
